Tetrahydrofolate interconversion in Paraglaciecola psychrophila 170

Class: One-carbon metabolism. Proteins placed by automatic annotation (unreviewed entries).

Member: glycine hydroxymethyltransferase (EC 2.1.2.1). Genes: glyA (C427_3883, K6Z3Z5)
  (6R)-5,10-methylene-5,6,7,8-tetrahydrofolate + glycine + H2O = (6S)-5,6,7,8-tetrahydrofolate + L-serine [RHEA:15481]
Member: methylenetetrahydrofolate reductase (NADH) (EC 1.5.1.54); methylenetetrahydrofolate reductase [NAD(P)H] (EC 1.5.1.20). Genes: C427_5137 (K7AAW4)
  (6S)-5-methyl-5,6,7,8-tetrahydrofolate + NAD(+) = (6R)-5,10-methylene-5,6,7,8-tetrahydrofolate + NADH + H(+) [RHEA:19821]
Member: formate--tetrahydrofolate ligase (EC 6.3.4.3). Genes: fhs (C427_4776, K7AKM2)
  (6S)-5,6,7,8-tetrahydrofolate + formate + ATP = (6R)-10-formyltetrahydrofolate + ADP + phosphate [RHEA:20221]
Member: methylenetetrahydrofolate dehydrogenase (NADP(+)) (EC 1.5.1.5); methenyltetrahydrofolate cyclohydrolase (EC 3.5.4.9). Genes: folD (C427_3808, K7A9R0)
  (6R)-5,10-methylene-5,6,7,8-tetrahydrofolate + NADP(+) = (6R)-5,10-methenyltetrahydrofolate + NADPH [RHEA:22812]
  (6R)-5,10-methenyltetrahydrofolate + H2O = (6R)-10-formyltetrahydrofolate + H(+) [RHEA:23700]
